Organism: Mus musculus (translated from human by orthology)
Evidence: text mining, prediction, high-throughput screens or automatic expansion of pathway diagrams; not curated as such by hand

Text-mined or predicted regulation:
1. Transcription factors without a cited paper, each regulates transcription of [this gene product]: Cebpa, Ctcf, Egr1, Fos, Stat1, Tfap2c [PAZAR, DoRothEA confidence D]

Target: St8sia5
Identifier: P70126
Protein name: Alpha-2,8-sialyltransferase 8E